# Carbohydrate metabolism > nucleotide sugar biosynthesis > UDP-L-arabinose biosynthesis > UDP-L-arabinose mutase

Organism: Brassica napus
Source: MapMan bin assignment (PLAZA 5.0)

Genes assigned to this bin (22):
- A02p03150
- A02p03610
- A03p07280
- A03p07820
- A03p27860
- A03p32850
- A03p36290
- A03p36300
- A05p39950
- A05p45110
- A10p22680
- A10p23330
- BNapus_Darmor_BZH_scaffold_208p00210
- C02p07880
- C03p08350
- C03p33630
- C03p39980
- C03p43930
- C05p58990
- C09p60650
- C09p61470
- C09p75610

Identifier: 3.13.7.3
Parent bin: Carbohydrate metabolism > nucleotide sugar biosynthesis > UDP-L-arabinose biosynthesis
